TCA cycle, glyoxylate bypass in Glaciecola 4H-3-7YE-5 4H-3-7YE-5

Genome GCA_000212335.1 (Gammaproteobacteria); 2 of 2 orthologous groups present.

- AceA, Isocitrate lyase (COG2224; EC 4.1.3.1): Glaag_3189 (AEE24123.1, 533 aa)
  D-threo-isocitrate = glyoxylate + succinate
- AceB, Malate synthase (COG2225; EC 2.3.3.9): Glaag_3191 (AEE24125.1, 723 aa)
  glyoxylate + acetyl-CoA + H2O = (S)-malate + CoA + H(+)
